baicalein degradation (hydrogen peroxide detoxification)

Organism: Physcomitrella patens
Source: MossCyc enzyme list, placed on PMN pathways by enzyme name (computationally predicted pathway/genome database)

Identifier: PWY-7214
Pathway class: Phenylpropanoid Derivative Degradation; Reactive Oxygen Species Degradation
Linked pathways: baicalin -> baicalein metabolism
Expected taxonomic range: Viridiplantae
Expected taxonomic range: Viridiplantae
References: PMID 12232215, 2152793, 20870416, 8593473, 10858442, 9575222, 10473572, 2643477

Summary (from the reference record of this pathway):
The degradation of baicalein, a main flavone found in the genus Scutellaria, is part of a novel and rapid detoxification process of hydrogen peroxide generated in oxidative bursts. Oxidative bursts are caused by mechanical damage or pathogen attacks and constitute a first response in plant defense [PMID 12232215]. Reactive oxygen species (ROS) are known to inhibit spore germination of fungal pathogens and are generally recognized for lowering pathogen viability. However, if not maintained at a non-lethal level hydrogen peroxide may cause irreparable oxidative damage to its host. Except for the hypersensitive response, which causes the death of host cells and creates a barrier against pathogens [PMID 2152793], plants need to keep a low level of ROS through the enzymatic action of peroxidases and catalases [PMID 20870416]. The first step in the pathway is the deglucuronidation of baicalin to baicalein catalyzed by the baicalin β-D-glucuronidase (baicalinase) (see baicalein metabolism), [PMID 8593473], [PMID 10858442]. This reaction produces baicalein which is an potent antifungal and antiviral agent. In addition baicalein is, besides luteolin, also the only substrate for anionic cell-wall associated peroxidases which catalyze its oxidation to 6,7-dehydrobaicalein. Three baicalein specific peroxidases have been cloned and characterized to date [PMID 9575222] [PMID 10473572]. Peroxidase 1 is special in a sense that, upon stress, it not only acts as an enzyme but also as an structural protein that covalently cross-links with lignincellulose and in doing so reinforces the stability of the cell wall. In the presence of hydrogen peroxide peroxidase 1 becomes insoluble, hence, acts like defense-related structural proteins (extensins and proline-rich proteins) [PMID 2643477]. This reaction is catalyzed by peroxidase itself and efficiently consummates hydrogen peroxide. The other two baicalein specific peroxidases (peroxidase 2 and 3) remain soluble upon stress, hence act not as structural proteins but also efficiently detoxify hydrogen peroxide. The pathway is activated in a short time after exposure to stress. It was proposed that the constitutive presence of the peroxidases and the substrates, i.e. baicalein allow for such a rapid response as the peroxidases are not up-regulated under stress [PMID 10473572].

Reaction steps:
1. baicalin + H2O => baicalein + D-glucopyranuronate (EC 3.2.1.167; RXN-11760)
   no enzyme is linked to this step in the database
2. baicalein + hydrogen peroxide => 6,7-dehydrobaicalein + 2 H2O (EC 1.11.1.7; RXN-14240)
   enzyme: baicalein peroxidase, encoded by Pp3c11_4960, Pp3c16_18920

Genes (2): Pp3c11_4960, Pp3c16_18920
